Glycerophospholipid metabolism in Cryobacterium melibiosiphilum

Class: Membrane lipid metabolism. Proteins placed by automatic annotation (unreviewed entries).

Member: glycerol-3-phosphate dehydrogenase [NAD(P)(+)] (EC 1.1.1.94); glycerol-3-phosphate dehydrogenase (NAD(+)) (EC 1.1.1.8). Genes: gpsA (D6T64_21440, A0A3A5M7L6)
  sn-glycerol 3-phosphate + NAD(+) = dihydroxyacetone phosphate + NADH + H(+) [RHEA:11092]
  sn-glycerol 3-phosphate + NADP(+) = dihydroxyacetone phosphate + NADPH + H(+) [RHEA:11096]
